A KEGG organism pathway
Organism: Chlamydia serpentis (Prokaryotes > Bacteria > Chlamydiota > Chlamydia)
Projected from a reference pathway through KEGG orthologs, so not all of it need apply to this organism.

[Reaction sequence 1 (genes listed for only part of it)]
(1) UDP-N-acetyl-alpha-D-glucosamine => UDP-3-O-(3-hydroxytetradecanoyl)-N-acetylglucosamine. (3R)-3-Hydroxytetradecanoyl-[acyl-carrier protein] + UDP-N-acetyl-alpha-D-glucosamine <=> Acyl-carrier protein + UDP-3-O-(3-hydroxytetradecanoyl)-N-acetylglucosamine (R04567, EC 2.3.1.129). Catalysed by UDP-N-acetylglucosamine acyltransferase: lpxA (C10C_0614).
(2) UDP-3-O-(3-hydroxytetradecanoyl)-N-acetylglucosamine => UDP-3-O-(3-hydroxytetradecanoyl)-D-glucosamine. UDP-3-O-(3-hydroxytetradecanoyl)-N-acetylglucosamine + H2O <=> UDP-3-O-(3-hydroxytetradecanoyl)-D-glucosamine + Acetate (R04587, EC 3.5.1.108). Catalysed by UDP-3-O-[3-hydroxymyristoyl] N-acetylglucosamine deacetylase: lpxC (C10C_0616).
(3) UDP-3-O-(3-hydroxytetradecanoyl)-D-glucosamine => UDP-2,3-bis(3-hydroxytetradecanoyl)glucosamine. UDP-3-O-(3-hydroxytetradecanoyl)-D-glucosamine + (3R)-3-Hydroxytetradecanoyl-[acyl-carrier protein] <=> UDP-2,3-bis(3-hydroxytetradecanoyl)glucosamine + Acyl-carrier protein (R04550, EC 2.3.1.191). Catalysed by UDP-3-O-[3-hydroxymyristoyl] glucosamine N-acyltransferase: lpxD (C10C_0272).
(4) UDP-2,3-bis(3-hydroxytetradecanoyl)glucosamine => Lipid X. Reaction R04549. No gene is listed for this step.
(5) UDP-2,3-bis(3-hydroxytetradecanoyl)glucosamine + Lipid X => Lipid A disaccharide. UDP-2,3-bis(3-hydroxytetradecanoyl)glucosamine + Lipid X <=> UDP + Lipid A disaccharide (R04606, EC 2.4.1.182). Catalysed by lipid-A-disaccharide synthase: lpxB (C10C_0938).
(6) Lipid A disaccharide => 2,3,2'3'-Tetrakis(3-hydroxytetradecanoyl)-D-glucosaminyl-1,6-beta-D-glucosamine 1,4'-bisphosphate. ATP + Lipid A disaccharide <=> ADP + 2,3,2'3'-Tetrakis(3-hydroxytetradecanoyl)-D-glucosaminyl-1,6-beta-D-glucosamine 1,4'-bisphosphate (R04657, EC 2.7.1.130). Catalysed by tetraacyldisaccharide 4'-kinase: lpxK (C10C_0485).
(7) 2,3,2'3'-Tetrakis(3-hydroxytetradecanoyl)-D-glucosaminyl-1,6-beta-D-glucosamine 1,4'-bisphosphate => 3-Deoxy-D-manno-octulosonyl-lipid IV(A). 2,3,2'3'-Tetrakis(3-hydroxytetradecanoyl)-D-glucosaminyl-1,6-beta-D-glucosamine 1,4'-bisphosphate + CMP-3-deoxy-D-manno-octulosonate <=> 3-Deoxy-D-manno-octulosonyl-lipid IV(A) + CMP (R04658, EC 2.4.99.12). Catalysed by 3-deoxy-D-manno-octulosonic-acid transferase: waaA (C10C_0130).
(8) 3-Deoxy-D-manno-octulosonyl-lipid IV(A) => KDO2-lipid IVA. 3-Deoxy-D-manno-octulosonyl-lipid IV(A) + CMP-3-deoxy-D-manno-octulosonate <=> KDO2-lipid IVA + CMP (R05074, EC 2.4.99.13). Catalysed by 3-deoxy-D-manno-octulosonic-acid transferase: waaA.
(9) KDO2-lipid IVA => Lauroyl-KDO2-lipid IV(A). Dodecanoyl-[acyl-carrier protein] + KDO2-lipid IVA <=> Lauroyl-KDO2-lipid IV(A) + Acyl-carrier protein (R05146, EC 2.3.1.241). Catalysed by Kdo2-lipid IVA lauroyltransferase/acyltransferase: htrB (C10C_0078).
(10) Lauroyl-KDO2-lipid IV(A) => KDO2-lipid A. Reaction R05075. No gene is listed for this step.

[Further reactions]
- Octadecanoyl-[acyl-carrier protein] + H. pylori KDO2-lipid IVA <=> Stearoyl-KDO2-lipid IVA + Acyl-carrier protein (R12193, EC 2.3.1.-). Catalysed by Kdo2-lipid IVA lauroyltransferase/acyltransferase: htrB.
- 3-Deoxy-D-manno-octulosonyl-lipid IV(A) + CMP-3-deoxy-D-manno-octulosonate <=> Di[3-deoxy-D-manno-octulosonyl]-lipid IV(A) + CMP (R06285, EC 2.4.99.13). Catalysed by 3-deoxy-D-manno-octulosonic-acid transferase: waaA.

The pathway described above: Lipopolysaccharide biosynthesis - Chlamydia serpentis
KEGG pathway csee00540
Class: Metabolism > Glycan biosynthesis and metabolism
